A KEGG organism pathway
Organism: Candidatus Sumerlaea chitinivorans (Prokaryotes > Bacteria > Bacteria incertae sedis > Sumerlaea)
The steps and any description are KEGG's general ones. This genome's genes are matched to them by orthology.

Reaction sequence 1:
1. D-Fructose 6-phosphate + D-Glyceraldehyde 3-phosphate <=> D-Erythrose 4-phosphate + D-Xylulose 5-phosphate (R01067, EC 2.2.1.1). Catalysed by transketolase: BRCON_1023.
2. D-Erythrose 4-phosphate + D-Fructose 6-phosphate <=> Sedoheptulose 7-phosphate + D-Glyceraldehyde 3-phosphate. Sedoheptulose 7-phosphate + D-Glyceraldehyde 3-phosphate <=> D-Erythrose 4-phosphate + D-Fructose 6-phosphate (R08575, EC 2.2.1.2). Catalysed by transaldolase / glucose-6-phosphate isomerase: BRCON_1022.
3. Sedoheptulose 7-phosphate + D-Glyceraldehyde 3-phosphate <=> D-Ribose 5-phosphate + D-Xylulose 5-phosphate (R01641, EC 2.2.1.1). Catalysed by transketolase: BRCON_1023.
4. D-Xylulose 5-phosphate <=> D-Ribulose 5-phosphate. D-Ribulose 5-phosphate <=> D-Xylulose 5-phosphate (R01529, EC 5.1.3.1). Catalysed by ribulose-phosphate 3-epimerase: BRCON_0763.
5. D-Ribulose 5-phosphate <=> D-Ribose 5-phosphate. D-Ribose 5-phosphate <=> D-Ribulose 5-phosphate (R01056, EC 5.3.1.6). Catalysed by ribose 5-phosphate isomerase B: BRCON_0791, BRCON_2839.

Reaction sequence 2 (genes listed for only part of it):
1. beta-D-Glucose 6-phosphate => D-Glucono-1,5-lactone 6-phosphate. Reaction R02736 or R10907. No gene is listed for this step.
2. D-Glucono-1,5-lactone 6-phosphate => 6-Phospho-D-gluconate. Reaction R02035. No gene is listed for this step.
3. 6-Phospho-D-gluconate => D-Ribulose 5-phosphate. Reaction R01528 or R10221. No gene is listed for this step.
4. D-Ribulose 5-phosphate <=> D-Xylulose 5-phosphate. Reaction R01529 (BRCON_0763), as in step 4 of reaction sequence 1.
5. From the product of step 3: D-Ribulose 5-phosphate <=> D-Ribose 5-phosphate. Reaction R01056 (BRCON_0791, BRCON_2839), as in step 5 of reaction sequence 1.
6. D-Ribose 5-phosphate + D-Xylulose 5-phosphate <=> Sedoheptulose 7-phosphate + D-Glyceraldehyde 3-phosphate. Reaction R01641 (BRCON_1023), as in step 3 of reaction sequence 1.
7. Sedoheptulose 7-phosphate + D-Glyceraldehyde 3-phosphate <=> D-Erythrose 4-phosphate + D-Fructose 6-phosphate. Reaction R08575 (BRCON_1022), as in step 2 of reaction sequence 1.
8. D-Erythrose 4-phosphate + D-Xylulose 5-phosphate <=> D-Fructose 6-phosphate + D-Glyceraldehyde 3-phosphate. Reaction R01067 (BRCON_1023), as in step 1 of reaction sequence 1.
9. D-Fructose 6-phosphate <=> alpha-D-Glucose 6-phosphate. alpha-D-Glucose 6-phosphate <=> D-Fructose 6-phosphate (R13199, EC 5.3.1.9). Catalysed by transaldolase / glucose-6-phosphate isomerase: BRCON_1022.
10. alpha-D-Glucose 6-phosphate <=> beta-D-Glucose 6-phosphate (R02739, EC 5.3.1.9). Catalysed by transaldolase / glucose-6-phosphate isomerase: BRCON_1022.

Reaction sequence 3 (genes listed for only part of it):
1. D-Ribulose 5-phosphate + Formaldehyde <=> D-arabino-Hex-3-ulose 6-phosphate. Reaction R05338. No gene is listed for this step.
2. D-arabino-Hex-3-ulose 6-phosphate <=> D-Fructose 6-phosphate. Reaction R05339. No gene is listed for this step.
3. D-Fructose 6-phosphate => D-Fructose 1,6-bisphosphate. ATP + D-Fructose 6-phosphate <=> ADP + D-Fructose 1,6-bisphosphate (R00756, EC 2.7.1.11). Catalysed by 6-phosphofructokinase 1: BRCON_0878.
4. D-Fructose 1,6-bisphosphate <=> D-Glyceraldehyde 3-phosphate. D-Fructose 1,6-bisphosphate <=> Glycerone phosphate + D-Glyceraldehyde 3-phosphate (R01068, EC 4.1.2.13). Catalysed by fructose-bisphosphate aldolase, class II: BRCON_1954.

Further reactions:
- D-Ribose 5-phosphate <=> 5-Phospho-alpha-D-ribose 1-diphosphate. ATP + D-Ribose 5-phosphate <=> AMP + 5-Phospho-alpha-D-ribose 1-diphosphate (R01049, EC 2.7.6.1). Catalysed by ribose-phosphate pyrophosphokinase: BRCON_0698.
- D-Fructose 6-phosphate <=> D-Fructose 1,6-bisphosphate. Diphosphate + D-Fructose 6-phosphate <=> Orthophosphate + D-Fructose 1,6-bisphosphate (R00764, EC 2.7.1.90). Catalysed by diphosphate-dependent phosphofructokinase: BRCON_0877.
- alpha-D-Glucose 6-phosphate <=> beta-D-Fructose 6-phosphate (R02740, EC 5.3.1.9). Catalysed by transaldolase / glucose-6-phosphate isomerase: BRCON_1022.
- D-Glucono-1,5-lactone => D-Gluconic acid. D-Glucono-1,5-lactone + H2O <=> D-Gluconic acid (R01519, EC 3.1.1.17). Catalysed by gluconolactonase: BRCON_0742.
- alpha-D-Ribose 1-phosphate <=> D-Ribose 5-phosphate (R01057, EC 5.4.2.2, 5.4.2.7). Catalysed by phosphoglucomutase: BRCON_0068; phosphopentomutase: BRCON_0533.
- 2-Deoxy-D-ribose 1-phosphate <=> 2-Deoxy-D-ribose 5-phosphate (R02749, EC 5.4.2.7). Catalysed by phosphopentomutase: BRCON_0533.
- 2-Deoxy-D-ribose 5-phosphate <=> D-Glyceraldehyde 3-phosphate. 2-Deoxy-D-ribose 5-phosphate <=> D-Glyceraldehyde 3-phosphate + Acetaldehyde (R01066, EC 4.1.2.4). Catalysed by deoxyribose-phosphate aldolase: BRCON_0601.

The pathway described above: Pentose phosphate pathway - Candidatus Sumerlaea chitinivorans
KEGG pathway schv00030
Class: Metabolism > Carbohydrate metabolism

The pentose phosphate pathway is a process of glucose turnover that produces NADPH as reducing equivalents and pentoses as essential parts of nucleotides. There are two different phases in the pathway. One is irreversible oxidative phase in which glucose-6P is converted to ribulose-5P by oxidative decarboxylation, and NADPH is generated. The other is reversible non-oxidative phase in which phosphorylated sugars are interconverted to generate xylulose-5P, ribulose-5P, and ribose-5P. Phosphoribosyl pyrophosphate (PRPP) formed from ribose-5P is an activated compound used in the biosynthesis of histidine and purine/pyrimidine nucleotides. This pathway map also shows the Entner-Doudoroff pathway where 6-P-gluconate is dehydrated and then cleaved into pyruvate and glyceraldehyde-3P.

Modules complete in this genome:
- PRPP biosynthesis, ribose-5P => PRPP (M00005)
- Pentose phosphate pathway, non-oxidative phase, fructose-6P => ribose-5P (M00007)
